# Zfp654
Organism: Rattus norvegicus (translated from human by orthology)
Identifier: A0A8I5ZUK3

Regulation collected from pathway and interaction resources:
- A0A0G2JSI8 regulates transcription of Zfp654 [HTRIdb; PMID 20610535]
- E2f4 regulates transcription of Zfp654 [HTRIdb; PMID 17531812]